Organism: Hymenobacter elongatus. Proteins placed by automatic annotation (unreviewed entries).

Member: thymidylate synthase (EC 2.1.1.45). Genes: thyA (E5J99_18250, A0A4Z0PFP0)
  dUMP + (6R)-5,10-methylene-5,6,7,8-tetrahydrofolate = 7,8-dihydrofolate + dTMP [RHEA:12104]

Pathway: dTTP biosynthesis (pyrimidine metabolism) in Hymenobacter elongatus.
